One subsystem of EMBL GEMs Mycobacterium malmesburyense WCM 7299, a genome-scale metabolic model of Mycobacterium malmesburyense WCM 7299: 4 reactions and 1 gene.
The model file names no subsystems; reactions are grouped by the subsystem or pathway that their identifiers have in BiGG, VMH, KEGG or MetaCyc, so a group may be only a fragment of its pathway.

reaction | equation | compartment | EC | gene rule | PMID
DCPDPS | Farnesyl diphosphate + 7 Isopentenyl diphosphate -> 7 Diphosphate + (E,E,E,E,E,E,E,Z,Z) Decaprenyl diphosphate | cytosol | - | - | -
UDPDPS2 | Isopentenyl diphosphate + (E,E,E,E,E,E,E,Z,Z) Decaprenyl diphosphate -> Diphosphate + Undecaprenyl diphosphate | cytosol | - | WP_090343268.1 | -
Decaprenyl synthase | Farnesyl diphosphate + 7 Isopentenyl diphosphate -> 7 Diphosphate + All trans Decaprenyl diphosphate | cytosol | 2.5.1.91 | - | -
Undecaprenyl-diphosphate synthase | Isopentenyl diphosphate + All trans Decaprenyl diphosphate -> Diphosphate + Undecaprenyl diphosphate | cytosol | - | WP_090343268.1 | -

Subsystem: Polyprenyl Metabolism